Citric Acid Cycle in Nocardiopsis alba ATCC BAA 2165
Subsystem of EMBL GEMs Nocardiopsis alba ATCC BAA 2165, a genome-scale metabolic model of Nocardiopsis alba ATCC BAA 2165. It holds 9 reactions and 12 genes.
The model file names no subsystems; reactions are grouped by the subsystem or pathway that their identifiers have in BiGG, VMH, KEGG or MetaCyc, so a group may be only a fragment of its pathway.

reaction | equation | compartment | EC | gene rule | PMID
Fumarase | Fumarate + H2O <=> L-Malate | cytosol | 4.2.1.2 | AC3XPO_RS22070 | -
Malate dehydrogenase | L-Malate + Nicotinamide adenine dinucleotide <=> H+ + Nicotinamide adenine dinucleotide - reduced + Oxaloacetate | cytosol | 1.1.1.37 | WP_014912624.1 or WP_014913378.1 | -
Citrate synthase | Acetyl-CoA + H2O + Oxaloacetate => Citrate + Coenzyme A + H+ | cytosol | 2.3.3.3 | AC3XPO_RS24205 | -
Aconitase | Citrate <=> Isocitrate | cytosol | 4.2.1.3 | acnA | -
Isocitrate dehydrogenase (NADP) | Isocitrate + Nicotinamide adenine dinucleotide phosphate <=> 2-Oxoglutarate + CO2 + Nicotinamide adenine dinucleotide phosphate - reduced | cytosol | 1.1.1.42 | AC3XPO_RS03905 | -
2 oxoglutarate decarboxylase | 2-Oxoglutarate + H+ => CO2 + Succinic semialdehyde | cytosol | 4.1.1.71 | menD or AC3XPO_RS05225 | -
Citrate lyase | Citrate => Acetate + Oxaloacetate | cytosol | 4.1.3.6 | WP_014908861.1 | -
Succinate dehydrogenase | Flavin adenine dinucleotide reduced + Fumarate => Flavin adenine dinucleotide oxidized + Succinate | cytosol | 1.3.5.1 | WP_014909154.1 | -
Succinyl-CoA synthetase (ADP-forming) | ATP + Coenzyme A + Succinate <=> ADP + Phosphate + Succinyl-CoA | cytosol | 6.2.1.5 | sucD and sucC | -